A KEGG organism pathway
Organism: Nocardioidaceae bacterium TYQ2 (Prokaryotes > Bacteria > Actinomycetota > unclassified Nocardioidaceae)
Genes are placed on KEGG's reference pathway by orthology. The organism may not use every step.

## Reactions
- 1-Hydroxymethylnaphthalene => 1-Naphthaldehyde. 1-Hydroxymethylnaphthalene + NAD+ <=> 1-Naphthaldehyde + NADH + H+ (R06917, EC 1.1.1.1). Catalysed by alcohol dehydrogenase: KLP28_16505.
- (2-Naphthyl)methanol => 2-Naphthaldehyde. (2-Naphthyl)methanol + NAD+ <=> 2-Naphthaldehyde + NADH + H+ (R06927, EC 1.1.1.1). Catalysed by alcohol dehydrogenase: KLP28_16505.

The pathway described above: Naphthalene degradation - Nocardioidaceae bacterium TYQ2
KEGG pathway nbt00626
Class: Metabolism > Xenobiotics biodegradation and metabolism
